AGORA2 Bacteroides uniformis ERR2230159: Thiamine metabolism
Organism: Bacteroides uniformis ERR2230159
7 reactions and 8 genes.

reaction | equation | compartment | EC | gene rule | PMID
4-amino-5-hydroxymethyl-2-methylpyrimidine synthetase | 5-amino-1-(5-phospho-D-ribosyl)imidazole + Water → 4-Amino-5-hydroxymethyl-2-methylpyrimidine + glycolaldehyde + 0.5 O2 + hydrogenphosphate | cytosol | - | ERR2230159.contigs.RAST.CDS.2357 | -
hydroxymethylpyrimidine kinase (ATP) | 4-Amino-5-hydroxymethyl-2-methylpyrimidine + ATP → 4-Amino-2-methyl-5-phosphomethylpyrimidine + ADP + proton | cytosol | 2.7.1.49 | ERR2230159.contigs.RAST.CDS.2353 | -
phosphomethylpyrimidine kinase | 4-Amino-2-methyl-5-phosphomethylpyrimidine + ATP → 2-Methyl-4-amino-5-hydroxymethylpyrimidine diphosphate + ADP | cytosol | 2.7.4.7 | ERR2230159.contigs.RAST.CDS.2353 | -
thiamine-phosphate diphosphorylase | 2-Methyl-4-amino-5-hydroxymethylpyrimidine diphosphate + 4-Methyl-5-(2-phosphoethyl)-thiazole + proton → Diphosphate + Thiamin monophosphate | cytosol | 2.5.1.3 | ERR2230159.contigs.RAST.CDS.2359 | -
thiamine-phosphate kinase | ATP + Thiamin monophosphate → ADP + Thiamine diphosphate | cytosol | 2.7.4.16 | ERR2230159.contigs.RAST.CDS.62 | -
thiazole phosphate synthesis | ATP + L-cysteine + 1-deoxy-D-xylulose 5-phosphate + L-tyrosine → 4-Hydroxy-benzyl alcohol + 4-Methyl-5-(2-phosphoethyl)-thiazole + L-alanine + AMP + Carbon dioxide + Water + proton + Diphosphate | cytosol | - | ERR2230159.contigs.RAST.CDS.2360 and unknown genes and ERR2230159.contigs.RAST.CDS.2355 and ERR2230159.contigs.RAST.CDS.2358 and unknown gene | -
Thiamin Pyrophosphokinase (Ec 2.7.6.2) | ATP + Thiamin → AMP + proton + Thiamine diphosphate | cytosol | 2.7.6.2 | ERR2230159.contigs.RAST.CDS.808 | -

Genes: ERR2230159.contigs.RAST.CDS.2357, ERR2230159.contigs.RAST.CDS.2353, ERR2230159.contigs.RAST.CDS.2360, ERR2230159.contigs.RAST.CDS.2355, ERR2230159.contigs.RAST.CDS.2358, ERR2230159.contigs.RAST.CDS.808, ERR2230159.contigs.RAST.CDS.62, ERR2230159.contigs.RAST.CDS.2359